MapMan bin: Amino acid metabolism > degradation > branched-chain amino acid > acyl-CoA dehydrogenase oxidation
Species: Trochodendron aralioides
Database: MapMan bin assignment (PLAZA 5.0)
Identifier: 4.2.7.8
Parent bin: Amino acid metabolism > degradation > branched-chain amino acid
Child terms with annotated genes: Amino acid metabolism > degradation > branched-chain amino acid > acyl-CoA dehydrogenase oxidation > ETF electron transfer flavoprotein heterodimer (3); Amino acid metabolism > degradation > branched-chain amino acid > acyl-CoA dehydrogenase oxidation > electron transfer flavoprotein-ubiquinone oxidoreductase (ETF-QO) (1)

Amino acid metabolism > degradation > branched-chain amino acid > acyl-CoA dehydrogenase oxidation > ETF electron transfer flavoprotein heterodimer (3):
TAR362G0323, TAR362G1255, TAR636G2559

Amino acid metabolism > degradation > branched-chain amino acid > acyl-CoA dehydrogenase oxidation > electron transfer flavoprotein-ubiquinone oxidoreductase (ETF-QO) (1):
TAR362G0699
